Disease: heroin dependence
Species: Mus musculus
Database: Rat Genome Database disease ontology annotations
Description: An opiate dependence that involves the continued use of heroin despite problems related to use of the substance.
Identifier: DOID:9976
Synonyms: heroin abuse; heroin addiction
Parent terms: is a opiate dependence
Evidence codes: ISO sequence orthology

Genes annotated directly (68):
- Abat (4-aminobutyrate aminotransferase): ISO PMID:10900239
- Abcb1a (ATP-binding cassette, sub-family B member 1A): treatment, ISO PMID:29173032
- Ache (acetylcholinesterase): ISO PMID:31129131
- Adipoq (adiponectin, C1Q and collagen domain containing): ISO from CTD PMID:15717844
- Adra1a (adrenergic receptor, alpha 1a): susceptibility, ISO PMID:33577997
- Akt1 (Akt serine/threonine kinase 1): ameliorates, ISO PMID:33619816
- Aldh2 (aldehyde dehydrogenase 2, mitochondrial): susceptibility, ISO PMID:21723677
- Ankk1 (ankyrin repeat and kinase domain containing 1): ISO PMID:29550268 | onset, ISO PMID:28854834 | susceptibility, ISO PMID:23303482; ISO PMID:23840506
- Ap2m1 (adaptor-related protein complex 2, mu 1 subunit): ISO PMID:19160503
- Arrb2 (arrestin, beta 2): ISO PMID:33783060 | treatment, ISO PMID:29173032
- Atp2b1 (ATPase, Ca++ transporting, plasma membrane 1): ISO PMID:19160503
- Bche (butyrylcholinesterase): ISO PMID:30707402
- Bdnf (brain derived neurotrophic factor): ISO from CTD PMID:17715210; ISO PMID:17715210
- Chrm2 (cholinergic receptor, muscarinic 2, cardiac): ISO PMID:19500151
- Cnr1 (cannabinoid receptor 1): treatment, ISO PMID:32481444
- Comt (catechol-O-methyltransferase): ISO PMID:33577997 | onset, ISO PMID:21857968; ISO PMID:23155402 | severity, ISO PMID:33544778 | susceptibility, ISO PMID:12476424; ISO PMID:20728009
- Creb1 (cAMP responsive element binding protein 1): ISO PMID:24704376 | treatment, ISO PMID:21362452; ISO PMID:23062870
- Crh (corticotropin releasing hormone): ISO PMID:26655889
- Crhbp (corticotropin releasing hormone binding protein): disease progression, ISO PMID:29465008
- Crhr1 (corticotropin releasing hormone receptor 1): ISO PMID:26655889
- Ctnnb1 (catenin beta 1): ISO PMID:19160503
- Cyp2b10 (cytochrome P450, family 2, subfamily b, polypeptide 10): treatment, ISO PMID:21790905; ISO PMID:32481444
- Cyp2c38 (cytochrome P450, family 2, subfamily c, polypeptide 38): treatment, ISO PMID:24016178; ISO PMID:24956251
- Drd1 (dopamine receptor D1): ISO PMID:28598964
- Drd2 (dopamine receptor D2): ISO from CTD PMID:11751029; ISO PMID:28598964 | onset, ISO PMID:28854834 | susceptibility, ISO PMID:23840506
- Drd3 (dopamine receptor D3): ISO PMID:28598964
- Drd4 (dopamine receptor D4): onset, ISO PMID:34864042 | susceptibility, ISO PMID:18991844; ISO PMID:23840506
- Fas (Fas cell surface death receptor): ISO PMID:14530904
- Fkbp5 (FK506 binding protein 5): susceptibility, ISO PMID:24845178
- Fosb (Fos B proto-oncogene, AP-1 transcription factor subunit): ameliorates, ISO PMID:21362452; ISO PMID:23062870 | treatment, ISO PMID:17165513
- Gabbr1 (gamma-aminobutyric acid type B receptor subunit 1): susceptibility, ISO PMID:26727527
- Gabra2 (gamma-aminobutyric acid type A receptor subunit alpha 2): ISO from CTD PMID:19833324
- Gabrb3 (GABRB3, gamma-aminobutyric acid type A receptor subunit beta 3): susceptibility, ISO PMID:19500151; ISO PMID:25025424
- Gabrg2 (gamma-aminobutyric acid type A receptor, subunit gamma 2): ISO PMID:17440936
- Gad1 (glutamate decarboxylase 1): susceptibility, ISO PMID:19500151; ISO PMID:22564729 | treatment, ISO PMID:31866536
- Gad2 (glutamic acid decarboxylase 2): susceptibility, ISO PMID:19500151
- Gdnf (glial cell line derived neurotrophic factor): ISO PMID:24022000
- Gria1 (glutamate receptor, ionotropic, AMPA1 (alpha 1)): ISO PMID:27863698 | treatment, ISO PMID:19940171
- Gria2 (glutamate receptor, ionotropic, AMPA2 (alpha 2)): ISO PMID:19160503; ISO PMID:29134962
- Gria3 (glutamate receptor, ionotropic, AMPA3 (alpha 3)): ISO PMID:19160503
- Grin2a (glutamate receptor, ionotropic, NMDA2A (epsilon 1)): susceptibility, ISO PMID:23940648; ISO PMID:25366762
- Grin2b (glutamate receptor, ionotropic, NMDA2B (epsilon 2)): ISO PMID:19160503
- Grm2 (glutamate receptor, metabotropic 2): ISO PMID:30283001
- Grm5 (glutamate receptor, metabotropic 5): ameliorates, ISO PMID:25399651
- Hcrt (hypocretin): treatment, ISO PMID:35984180
- Htr3a (5-hydroxytryptamine (serotonin) receptor 3A): ISO PMID:19500151; ISO PMID:26227246
- Il6 (interleukin 6): treatment, ISO PMID:37112606
- Kcnj6 (potassium inwardly-rectifying channel, subfamily J, member 6): ISO PMID:20220551
- Lep (leptin): ISO from CTD PMID:15717844
- Ngf (nerve growth factor): ISO from CTD PMID:17715210; ISO PMID:17715210 | treatment, ISO PMID:21358750
- Npy1r (neuropeptide Y receptor Y1): ISO PMID:24845178 | disease progression, ISO PMID:29465008
- Npy5r (neuropeptide Y receptor Y5): disease progression, ISO PMID:29465008
- Nr3c1 (nuclear receptor subfamily 3, group C, member 1): disease progression, ISO PMID:29465008
- Ntrk2 (neurotrophic tyrosine kinase, receptor, type 2): treatment, ISO PMID:23651024
- Oprd1 (opioid receptor, delta 1): ISO PMID:22500942; ISO PMID:30171993; ISO PMID:34031368 | onset, ISO PMID:28692418 | treatment, ISO PMID:29173032; ISO PMID:31907389
- Oprk1 (opioid receptor, kappa 1): ISO PMID:24725195 | treatment, ISO PMID:24305833; ISO PMID:31940240
- Oprl1 (opioid receptor-like 1): ameliorates, ISO PMID:27562376 | treatment, ISO PMID:32481444
- Oprm1 (opioid receptor, mu 1): ISO from CTD PMID:20201854; ISO PMID:28976288; ISO PMID:32189578; 1 more | severity, ISO PMID:17157823 | susceptibility, ISO PMID:28692418
- Pdyn (prodynorphin): ISO PMID:21382455; ISO PMID:24231353 | onset, ISO PMID:30936032; ISO PMID:35271823 | susceptibility, ISO PMID:29911117; ISO PMID:30138645
- Penk (preproenkephalin): ISO PMID:22683090
- Pomc (pro-opiomelanocortin-alpha): ISO from CTD PMID:18201294; ISO PMID:23771528 | treatment, ISO PMID:6316060
- Retn (resistin): ISO from CTD PMID:15717844
- Slc6a3 (solute carrier family 6 (neurotransmitter transporter, dopamine), member 3): ISO PMID:28598964
- Th (tyrosine hydroxylase): onset, ISO PMID:32736537
- Tnf (tumor necrosis factor): treatment, ISO PMID:37112606
- Tph1 (tryptophan hydroxylase 1): ISO PMID:18181017
- Tph2 (tryptophan hydroxylase 2): ISO PMID:18181017 | treatment, ISO PMID:32481444
- Ttc12 (tetratricopeptide repeat domain 12): susceptibility, ISO PMID:23303482

Shown not to apply (2):
- Pdyn : no association, ISO PMID:29911117
- Oprm1 : no association, ISO PMID:11424981
